EMBL GEMs Streptococcus himalayensis HTS2: Pentose phosphate pathway
Organism: Streptococcus himalayensis HTS2
8 reactions and 7 genes.
The model file names no subsystems; reactions are grouped by the subsystem or pathway that their identifiers have in BiGG, VMH, KEGG or MetaCyc, so a group may be only a fragment of its pathway.

reaction | equation | compartment | EC | gene rule | PMID
G6PDH2r: Glucose 6-phosphate dehydrogenase | D-Glucose 6-phosphate + NADP+ <-> 6-phospho-D-glucono-1,5-lactone + H+ + NADPH | cytosol | 1.1.1.49 | WP_068993158.1 | -
PGL: 6-phosphogluconolactonase | 6-phospho-D-glucono-1,5-lactone + H2O -> 6-Phospho-D-gluconate + H+ | cytosol | 3.1.1.31 | WP_068993498.1 | -
GND: Phosphogluconate dehydrogenase | 6-Phospho-D-gluconate + NADP+ -> CO2 + NADPH + D-Ribulose 5-phosphate | cytosol | 1.1.1.44 | WP_068991184.1 | -
RPE: Ribulose 5-phosphate 3-epimerase | D-Ribulose 5-phosphate <-> D-Xylulose 5-phosphate | cytosol | 5.1.3.1 | WP_068989718.1 | -
TKT1: Transketolase | Alpha-D-Ribose 5-phosphate + D-Xylulose 5-phosphate <-> Glyceraldehyde 3-phosphate + Sedoheptulose 7-phosphate | cytosol | 2.2.1.1 | WP_068989563.1 | -
TKT2: Transketolase | D-Erythrose 4-phosphate + D-Xylulose 5-phosphate <-> D-Fructose 6-phosphate + Glyceraldehyde 3-phosphate | cytosol | 2.2.1.1 | WP_068989563.1 | -
RPI: Ribose-5-phosphate isomerase | Alpha-D-Ribose 5-phosphate <-> D-Ribulose 5-phosphate | cytosol | 5.3.1.6 | WP_068992444.1 | -
G6PI: Glucose 6 phosphate isomerase | D-Glucose 6-phosphate <-> Beta D glucose 6 phosphate | cytosol | 5.3.1.9 | WP_068990489.1 | -

Genes: WP_068993158.1, WP_068990489.1, WP_068991184.1, WP_068993498.1, WP_068989718.1, WP_068992444.1, WP_068989563.1